Urate degradation in Flavimaricola marinus

Class: Purine metabolism. Proteins placed by automatic annotation (unreviewed entries).

Other members. Genes: pucL (LOM8899_01159, A0A238LBB9)
